Organism: Streptomyces murinus. Proteins placed by automatic annotation (unreviewed entries).

Sub-pathway: AMP from ADP
Step 1 of 1: adenylate kinase (EC 2.7.4.3). Genes: adk (HDA42_004580, A0A7W3NRN5)
  AMP + ATP = 2 ADP [RHEA:12973]

Sub-pathway: AMP from adenine
Step 1 of 1: adenine phosphoribosyltransferase (EC 2.4.2.7). Genes: apt (HDA42_001694, A0A7W3RJZ5)
  AMP + diphosphate = 5-phospho-alpha-D-ribose 1-diphosphate + adenine [RHEA:16609]

Pathway: AMP biosynthesis via salvage pathway (purine metabolism) in Streptomyces murinus.
